Organism: Peribacillus saganii. Proteins placed by automatic annotation (unreviewed entries).

Sub-pathway: UDP-N-acetyl-alpha-D-glucosamine from N-acetyl-alpha-D-glucosamine 1-phosphate
Step 1 of 1: UDP-N-acetylglucosamine diphosphorylase (EC 2.7.7.23); glucosamine-1-phosphate N-acetyltransferase (EC 2.3.1.157). Genes: glmU (D0469_16560, A0A372LL46)
  N-acetyl-alpha-D-glucosamine 1-phosphate + UTP + H(+) = UDP-N-acetyl-alpha-D-glucosamine + diphosphate [RHEA:13509]
  alpha-D-glucosamine 1-phosphate + acetyl-CoA = N-acetyl-alpha-D-glucosamine 1-phosphate + CoA + H(+) [RHEA:13725]

Pathway: UDP-N-acetyl-alpha-D-glucosamine biosynthesis (nucleotide-sugar biosynthesis) in Peribacillus saganii.
